A KEGG organism pathway
Organism: Mycolicibacterium smegmatis MC2 155 (Prokaryotes > Bacteria > Actinomycetota > Mycolicibacterium)
The steps and any description are KEGG's general ones. This genome's genes are matched to them by orthology.

[Reactions]
3-Oxopropanoate => Acetyl-CoA. 3-Oxopropanoate + CoA + NAD+ <=> Acetyl-CoA + CO2 + NADH + H+ (R00705, EC 1.2.1.18, 1.2.1.27). Catalysed by malonate-semialdehyde dehydrogenase (acetylating) / methylmalonate-semialdehyde dehydrogenase: mmsA (MSMEG_1498), mmsA (MSMEG_2449).
3-Oxopropanoate => Acetyl-CoA. 3-Oxopropanoate + CoA + NADP+ <=> Acetyl-CoA + CO2 + NADPH + H+ (R00706, EC 1.2.1.18). Catalysed by malonate-semialdehyde dehydrogenase (acetylating) / methylmalonate-semialdehyde dehydrogenase: mmsA.
Glycerone phosphate => D-Glyceraldehyde 3-phosphate. D-Glyceraldehyde 3-phosphate <=> Glycerone phosphate (R01015, EC 5.3.1.1). Catalysed by triosephosphate isomerase (TIM): tpiA (MSMEG_3086).

[Other genes on the map]
MSMEG_2762
MSMEG_2933
MSMEG_3116
MSMEG_3210
MSMEG_4650
MSMEG_4651
MSMEG_4661
MSMEG_4663
MSMEG_4664
MSMEG_4665
MSMEG_4666
MSMEG_6904

Name of this pathway: Inositol phosphate metabolism - Mycolicibacterium smegmatis MC2 155
KEGG pathway msm00562
Class: Metabolism > Carbohydrate metabolism
